# Lipid metabolism > galactolipid and sulfolipid biosynthesis > phosphatidate phosphatase

Organism: Erigeron canadensis
Source: MapMan bin assignment (PLAZA 5.0)

Genes assigned to this bin (3):
- ECA248G3738
- ECA232G3129
- ECA247G0845

Identifier: 5.3.1
Parent bin: Lipid metabolism > galactolipid and sulfolipid biosynthesis
